Organism: Digitaria exilis
Source: MapMan bin assignment (PLAZA 5.0)

Genes assigned to this bin (2):
- Dexi9A01G0019480
- Dexi9B01G0019070

MapMan bin: Vesicle trafficking > endocytic trafficking > ubiquitylated cargo adaptation > cargo deubiquitination > deubiquitinase recruiting protein (BRO1)
Identifier: 22.4.3.2.2
Parent bin: Vesicle trafficking > endocytic trafficking > ubiquitylated cargo adaptation > cargo deubiquitination
